A KEGG organism pathway
Organism: Nocardioides faecalis (Prokaryotes > Bacteria > Actinomycetota > Nocardioides)
Projected from a reference pathway through KEGG orthologs, so not all of it need apply to this organism.

Reaction sequence 1 (genes listed for only part of it):
(1) CO2 + D-Ribulose 1,5-bisphosphate => 3-Phospho-D-glycerate. Reaction R00024. No gene is listed for this step.
(2) 3-Phospho-D-glycerate => 3-Phospho-D-glyceroyl phosphate. ATP + 3-Phospho-D-glycerate <=> ADP + 3-Phospho-D-glyceroyl phosphate (R01512, EC 2.7.2.3). Catalysed by phosphoglycerate kinase: KG111_08715.
(3) 3-Phospho-D-glyceroyl phosphate => D-Glyceraldehyde 3-phosphate. D-Glyceraldehyde 3-phosphate + Orthophosphate + NAD+ <=> 3-Phospho-D-glyceroyl phosphate + NADH + H+ (R01061, EC 1.2.1.12). Catalysed by glyceraldehyde 3-phosphate dehydrogenase (phosphorylating): gap (KG111_08710), KG111_01380.
(4) D-Glyceraldehyde 3-phosphate <=> Glycerone phosphate (R01015, EC 5.3.1.1). Catalysed by triosephosphate isomerase (TIM): tpiA (KG111_08720).
(5) D-Glyceraldehyde 3-phosphate + Glycerone phosphate => D-Fructose 1,6-bisphosphate. D-Fructose 1,6-bisphosphate <=> Glycerone phosphate + D-Glyceraldehyde 3-phosphate (R01068, EC 4.1.2.13). Catalysed by fructose-bisphosphate aldolase, class II: fbaA (KG111_16275).
(6) D-Fructose 1,6-bisphosphate => D-Fructose 6-phosphate. D-Fructose 1,6-bisphosphate + H2O <=> D-Fructose 6-phosphate + Orthophosphate (R00762, EC 3.1.3.11). Catalysed by fructose-1,6-bisphosphatase II: glpX (KG111_14935).
(7) D-Fructose 6-phosphate + D-Glyceraldehyde 3-phosphate <=> D-Erythrose 4-phosphate + D-Xylulose 5-phosphate (R01067, EC 2.2.1.1). Catalysed by transketolase: KG111_08765.
(8) D-Erythrose 4-phosphate + Glycerone phosphate => Sedoheptulose 1,7-bisphosphate. Sedoheptulose 1,7-bisphosphate <=> Glycerone phosphate + D-Erythrose 4-phosphate (R01829, EC 4.1.2.13). Catalysed by fructose-bisphosphate aldolase, class II: fbaA.
(9) From the product of step 7: D-Erythrose 4-phosphate + D-Fructose 6-phosphate => Sedoheptulose 7-phosphate + D-Glyceraldehyde 3-phosphate. Sedoheptulose 7-phosphate + D-Glyceraldehyde 3-phosphate <=> D-Erythrose 4-phosphate + D-Fructose 6-phosphate (R08575, EC 2.2.1.2). Catalysed by transaldolase: tal (KG111_08760).
(10) From the product of step 8: Sedoheptulose 1,7-bisphosphate => Sedoheptulose 7-phosphate. Reaction R01845. No gene is listed for this step.
(11) Sedoheptulose 7-phosphate + D-Glyceraldehyde 3-phosphate <=> D-Ribose 5-phosphate + D-Xylulose 5-phosphate (R01641, EC 2.2.1.1). Catalysed by transketolase: KG111_08765.
(12) D-Ribose 5-phosphate <=> D-Ribulose 5-phosphate (R01056, EC 5.3.1.6). Catalysed by ribose 5-phosphate isomerase B: KG111_03840.
(13) From the product of step 11: D-Xylulose 5-phosphate => D-Ribulose 5-phosphate. D-Ribulose 5-phosphate <=> D-Xylulose 5-phosphate (R01529, EC 5.1.3.1). Catalysed by ribulose-phosphate 3-epimerase: rpe (KG111_08250).
(14) D-Ribulose 5-phosphate => D-Ribulose 1,5-bisphosphate. Reaction R01523. No gene is listed for this step.

Further reactions:
* Oxaloacetate => (S)-Malate. (S)-Malate + NAD+ <=> Oxaloacetate + NADH + H+ (R00342, EC 1.1.1.37). Catalysed by malate dehydrogenase: KG111_14465.

Name of this pathway: Carbon fixation in photosynthetic organisms - Nocardioides faecalis
KEGG pathway nfc00710
Class: Metabolism > Energy metabolism
